A KEGG organism pathway
Organism: Streptomyces gobiensis (Prokaryotes > Bacteria > Actinomycetota > Streptomyces)
The steps and any description are KEGG's general ones. This genome's genes are matched to them by orthology.

Interactions and regulation (reference wiring, genes placed by orthology):
- Orthophosphate is linked to the complex of pstB/test1122_07715 [pstB] + pstC/pstA + pstC + pstS/test1122_07725 [pstS] (relation type not given).
- Orthophosphoric monoester is linked to the complex of phnC + phnE + test1122_07755 [phnD] (relation type not given).
- Teichoic acid is linked to the complex of test1122_24210 [tagH] + test1122_24205 [tagG] (relation type not given).
- Alkanesulfonate is linked to the complex of test1122_22640 [ssuB] + test1122_22635 [ssuC] (relation type not given).
- Hemine is linked to the complex of test1122_22275 [hrtA] + test1122_22280 [hrtB] (relation type not given).
- Oleandomycin is linked to the complex of test1122_04570 [oleC4] + test1122_04575 [oleC5] (relation type not given).
- Spermidine/Putrescine is linked to the complex of test1122_20540 [potA] + test1122_20535 [potB] + test1122_20530 [potC] + test1122_20545 [potD] (relation type not given).
- Thiamine is linked to the complex of test1122_20450 [thiQ] + test1122_20445 [thiP] + test1122_20440 [thiB] (relation type not given).
- Molybdate is linked to the complex of test1122_11485 [modC] + modA (relation type not given).
- L-Glutamate is linked to the complex of test1122_21275 [gluA] + test1122_21290 [gluD] + test1122_21285 [gluC] + test1122_21280 [gluB] (relation type not given).
- Maltose/Maltodextrin is linked to ugpC (relation type not given).
- Betaine/Choline/L-Proline is linked to the complex of test1122_16960 [proV] + test1122_16955 [proW] + test1122_16935 [proX]/test1122_16945 [proX]/test1122_16950 [proX] (relation type not given).
- Betaine/Choline/L-Proline is linked to the complex of test1122_11050 [opuA] + test1122_11055 [opuBD]/test1122_11060 [opuBD] + test1122_11065 [opuC] (relation type not given).
- Galactose oligosaccharide/Cyclomaltodextrin/Maltodextrin is linked to the complex of ugpC + test1122_04505 [ganQ] + test1122_04510 [ganP] + test1122_04515 [cycB] (relation type not given).
- L-Valine/L-Leucine/L-Isoleucine is linked to the complex of test1122_03085 [livF]/test1122_21990 [livF]/test1122_23200 [livF] + test1122_21995 [livG]/test1122_03080 [livG]/test1122_23205 [livG] + test1122_03075 [livM]/test1122_23215 [livM] + test1122_03070 [livH]/test1122_22000 [livH]/test1122_23210 [livH] + test1122_03065 [livK]/test1122_10100 [livK]/test1122_22005 [livK] (relation type not given).
- Melibiose/Raffinose/Isomaltotriose is linked to ugpC (relation type not given).
- Mannitol/D-Sorbitol is linked to the complex of ugpC + test1122_26315 [smoG] + test1122_26310 [smoF] + test1122_26305 [smoE] (relation type not given).
- D-Methionine is linked to the complex of test1122_00970 [metN] + test1122_00965 [metI] + test1122_00960 [metQ] (relation type not given).
- Sucrose/Maltose/alpha,alpha-Trehalose is linked to the complex of test1122_08300 [aglE] + ugpC + test1122_08310 [aglG] + test1122_08305 [aglF] (relation type not given).
- Oligopeptide is linked to the complex of test1122_18185 [oppF] + test1122_18180 [oppD] + test1122_18175 [oppC] + test1122_18170 [oppB] + test1122_18165 [oppA] (relation type not given).
- N-Acetyl-D-glucosamine is linked to the complex of test1122_21980 [ngcG] + test1122_21975 [ngcF] + ngcE (relation type not given).
- Cellobiose is linked to the complex of ugpC + test1122_07375 [cebG] + test1122_07370 [cebF] + test1122_07365 [cebE] (relation type not given).
- Chitobiose is linked to the complex of test1122_21225 [chiG] + test1122_21220 [chiF] + test1122_21215 [chiE] (relation type not given).
- alpha-1,5-L-Arabinobiose/alpha-1,5-L-Arabinotriose/alpha-1,5-L-Arabinotetraose is linked to ugpC (relation type not given).
- Chitobiose is linked to the complex of test1122_03175 [dasC]/test1122_18750 [dasC] + test1122_03180 [dasB]/test1122_18745 [dasB] + test1122_03185 [dasA]/test1122_18740 [dasA] + ugpC (relation type not given).
- Phospholipid is linked to the complex of test1122_11370 [mlaF] + test1122_11360 [mlaE]/test1122_11365 [mlaE] + test1122_11330 [mlaD] group (test1122_11330 [mlaD], test1122_11335 [mlaD], test1122_11340 [mlaD], test1122_11345 [mlaD], test1122_11350 [mlaD], test1122_11355 [mlaD]) (relation type not given).
- Coelichelin/Fe-enterobactin is linked to the complex of test1122_12350 [fagD] + test1122_12345 [fepD] + test1122_12335 [fepC] + test1122_12340 [fepG] (relation type not given).
- D-Glucose/D-Mannose is linked to ugpC (relation type not given).
- Adenosine/Inosine/Uridine is linked to the complex of test1122_17180 [bmpA] + test1122_17195 [nupC] + test1122_17185 [nupA] + test1122_17190 [nupB] (relation type not given).
- Zinc cation is linked to the complex of test1122_06200 [znuC] + test1122_06195 [znuB] + test1122_06205 [znuA] (relation type not given).
- D-Xylose is linked to the complex of test1122_21950 [xylG]/test1122_22160 [xylG] + test1122_21945 [xylH]/test1122_22165 [xylH] + test1122_21955 [xylF]/test1122_22155 [xylF] (relation type not given).
- AI-2/D-Ribose/D-Xylose is linked to test1122_07185 [rbsB] (relation type not given).
- Cobalt ion is linked to the complex of cbiQ + test1122_09170 [cbiM] + test1122_09160 [cbiO] (relation type not given).
- Nickel is linked to the complex of cbiQ + test1122_09170 [cbiM] + test1122_09160 [cbiO] (relation type not given).
- Biotin is linked to test1122_06640 [bioY] (relation type not given).
- Biotin is linked to the complex of test1122_04980 [ecfT] + test1122_06640 [bioY] (relation type not given).

Genes:
- test1122_22635: ABC transporter permease [K15554]
- test1122_22640: ABC transporter ATP-binding protein [K15555; EC 7.6.2.14]
- modA (test1122_11490): molybdate ABC transporter substrate-binding protein [K02020]
- test1122_11485: ABC transporter permease [K02017; EC 7.3.2.5]
- test1122_20440: thiamine ABC transporter substrate-binding protein [K02064]
- test1122_20445: iron ABC transporter permease [K02063]
- test1122_20450: ABC transporter ATP-binding protein [K02062; EC 7.6.2.15]
- test1122_20545: spermidine/putrescine ABC transporter substrate-binding protein [K11069]
- test1122_20530: ABC transporter permease [K11070]
- test1122_20535: ABC transporter permease [K11071]
- test1122_20540: ABC transporter ATP-binding protein [K11072; EC 7.6.2.11]
- test1122_16935: glycine/betaine ABC transporter substrate-binding protein [K02002]
- test1122_16945: glycine/betaine ABC transporter substrate-binding protein [K02002]
- test1122_16950: glycine/betaine ABC transporter substrate-binding protein [K02002]
- test1122_16955: ABC transporter permease subunit [K02001]
- test1122_16960: glycine betaine/L-proline ABC transporter ATP-binding protein [K02000; EC 7.6.2.9]
- test1122_11065: ABC transporter substrate-binding protein [K05845]
- test1122_11055: ABC transporter permease [K05846]
- test1122_11060: ABC transporter permease subunit [K05846]
- test1122_11050: betaine/proline/choline family ABC transporter ATP-binding protein [K05847; EC 7.6.2.9]
- ugpC (test1122_10580): sn-glycerol-3-phosphate ABC transporter ATP-binding protein UgpC [K10112; EC 7.5.2.-]
- test1122_04515: extracellular solute-binding protein [K15770]
- test1122_04510: sugar ABC transporter permease [K15771]
- test1122_04505: carbohydrate ABC transporter permease [K15772]
- test1122_26305: sugar ABC transporter substrate-binding protein [K10227]
- test1122_26310: sugar ABC transporter permease [K10228]
- test1122_26315: carbohydrate ABC transporter permease [K10229]
- test1122_08300: ABC transporter substrate-binding protein [K10232]
- test1122_08305: ABC transporter permease subunit [K10233]
- test1122_08310: carbohydrate ABC transporter permease [K10234]
- ngcE (test1122_21970): N-acetylglucosamine/diacetylchitobiose ABC transporter substrate-binding protein [K10200]
- test1122_21975: sugar ABC transporter permease [K10201]
- test1122_21980: carbohydrate ABC transporter permease [K10202]
- test1122_07365: ABC transporter substrate-binding protein [K10240]
- test1122_07370: sugar ABC transporter permease [K10241]
- test1122_07375: carbohydrate ABC transporter permease [K10242]
- test1122_03185: sugar ABC transporter substrate-binding protein [K17329]
- test1122_18740: sugar ABC transporter substrate-binding protein [K17329]
- test1122_03180: sugar ABC transporter permease [K17330]
- test1122_18745: sugar ABC transporter permease [K17330]
- test1122_03175: carbohydrate ABC transporter permease [K17331]
- test1122_18750: carbohydrate ABC transporter permease [K17331]
- test1122_21215: sugar ABC transporter substrate-binding protein [K17244]
- test1122_21220: sugar ABC transporter permease [K17245]
- test1122_21225: carbohydrate ABC transporter permease [K17246]
- test1122_11330: MCE family protein [K02067]
- test1122_11335: MCE family protein [K02067]
- test1122_11340: MCE family protein [K02067]
- test1122_11345: MCE family protein [K02067]
- test1122_11350: MCE family protein [K02067]
- test1122_11355: MCE family protein [K02067]
- test1122_11360: ABC transporter permease [K02066]
- test1122_11365: ABC transporter permease [K02066]
- test1122_11370: ABC transporter ATP-binding protein [K02065]
- test1122_17180: BMP family ABC transporter substrate-binding protein [K07335]
- test1122_17190: ABC transporter permease [K23535]
- test1122_17195: ABC transporter permease [K23536]
- test1122_17185: ABC transporter ATP-binding protein [K23537]
- test1122_07185: substrate-binding domain-containing protein [K10439]
- test1122_21955: substrate-binding domain-containing protein [K10543]
- test1122_22155: substrate-binding domain-containing protein [K10543]
- test1122_21945: sugar ABC transporter permease [K10544]
- test1122_22165: sugar ABC transporter permease [K10544]
- test1122_21950: ATP-binding cassette domain-containing protein [K10545; EC 7.5.2.10]
- test1122_22160: ATP-binding cassette domain-containing protein [K10545; EC 7.5.2.10]
- test1122_07725: phosphate ABC transporter substrate-binding protein [K02040]
- pstS (test1122_14890): phosphate ABC transporter substrate-binding protein PstS [K02040]
- pstC (test1122_07720): phosphate ABC transporter permease subunit PstC [K02037, K02038]
- pstC (test1122_14885): phosphate ABC transporter permease subunit PstC [K02037]
- pstA (test1122_14880): phosphate ABC transporter permease PstA [K02038]
- test1122_07715: ATP-binding cassette domain-containing protein [K02036; EC 7.3.2.1]
- pstB (test1122_14875): phosphate ABC transporter ATP-binding protein PstB [K02036; EC 7.3.2.1]
- test1122_07755: phosphate/phosphite/phosphonate ABC transporter substrate-binding protein [K02044]
- phnE (test1122_07745): phosphonate ABC transporter, permease protein PhnE [K02042]
- phnC (test1122_07750): phosphonate ABC transporter ATP-binding protein [K02041; EC 7.3.2.2]
- test1122_21280: glutamate ABC transporter substrate-binding protein [K10005]
- test1122_21285: amino acid ABC transporter permease [K10006]
- test1122_21290: amino acid ABC transporter permease [K10007]
- test1122_21275: amino acid ABC transporter ATP-binding protein [K10008; EC 7.4.2.1]
- test1122_03065: branched-chain amino acid ABC transporter substrate-binding protein [K01999]
- test1122_10100: ABC transporter substrate-binding protein [K01999]
- test1122_22005: ABC transporter substrate-binding protein [K01999]
- test1122_03070: branched-chain amino acid ABC transporter permease [K01997]
- test1122_22000: branched-chain amino acid ABC transporter permease [K01997]
- test1122_23210: branched-chain amino acid ABC transporter permease [K01997]
- test1122_03075: branched-chain amino acid ABC transporter permease [K01998]
- test1122_21995: branched-chain amino acid ABC transporter ATP-binding protein/permease [K01995]
- test1122_23215: branched-chain amino acid ABC transporter permease [K01998]
- test1122_03080: ABC transporter ATP-binding protein [K01995]
- test1122_23205: ABC transporter ATP-binding protein [K01995]
- test1122_03085: ABC transporter ATP-binding protein [K01996]
- test1122_21990: ABC transporter ATP-binding protein [K01996]
- test1122_23200: ABC transporter ATP-binding protein [K01996]
- test1122_00960: MetQ/NlpA family ABC transporter substrate-binding protein [K02073]
- test1122_00965: ABC transporter permease [K02072]
- test1122_00970: ATP-binding cassette domain-containing protein [K02071]
- test1122_18165: ABC transporter substrate-binding protein [K15580]
- test1122_18170: ABC transporter permease [K15581]
- test1122_18175: ABC transporter permease [K15582]
- test1122_18180: ABC transporter ATP-binding protein [K15583]
- test1122_18185: dipeptide ABC transporter ATP-binding protein [K10823]
- test1122_12350: iron-siderophore ABC transporter substrate-binding protein [K25286]
- test1122_12345: iron ABC transporter permease [K23186]
- test1122_12340: iron ABC transporter permease [K23187]
- test1122_12335: ABC transporter ATP-binding protein [K23188; EC 7.2.2.17, 7.2.2.-]
- test1122_06205: metal ABC transporter substrate-binding protein [K09815]
- test1122_06195: metal ABC transporter permease [K09816]
- test1122_06200: ATP-binding cassette domain-containing protein [K09817; EC 7.2.2.20]
- test1122_09170: energy-coupling factor ABC transporter permease [K02007]
- cbiQ (test1122_09165): cobalt ECF transporter T component CbiQ [K02008]
- test1122_09160: energy-coupling factor ABC transporter ATP-binding protein [K02006]
- test1122_06640: biotin transporter BioY [K03523]
- test1122_04980: energy-coupling factor transporter transmembrane protein EcfT [K16785]
- test1122_24205: ABC transporter permease [K09692]
- test1122_24210: ABC transporter ATP-binding protein [K09693; EC 7.5.2.4]
- test1122_22280: ABC transporter permease [K09813]
- test1122_22275: ABC transporter ATP-binding protein [K09814; EC 7.6.2.-]
- test1122_04575: ABC transporter permease [K18233]
- test1122_04570: ATP-binding cassette domain-containing protein [K18232]
- ftsX (test1122_08260): permease-like cell division protein FtsX [K09811]
- ftsE (test1122_08265): cell division ATP-binding protein FtsE [K09812]
- cydD (test1122_12795): thiol reductant ABC exporter subunit CydD [K16014]

This pathway is ABC transporters - Streptomyces gobiensis.
KEGG pathway sgob02010
Class: Environmental Information Processing > Membrane transport

The ATP-binding cassette (ABC) transporters form one of the largest known protein families, and are widespread in bacteria, archaea, and eukaryotes. They couple ATP hydrolysis to active transport of a wide variety of substrates such as ions, sugars, lipids, sterols, peptides, proteins, and drugs. The structure of a prokaryotic ABC transporter usually consists of three components; typically two integral membrane proteins each having six transmembrane segments, two peripheral proteins that bind and hydrolyze ATP, and a periplasmic (or lipoprotein) substrate-binding protein. Many of the genes for the three components form operons as in fact observed in many bacterial and archaeal genomes. On the other hand, in a typical eukaryotic ABC transporter, the membrane spanning protein and the ATP-binding protein are fused, forming a multi-domain protein with the membrane-spanning domain (MSD) and the nucleotide-binding domain (NBD).
